A KEGG organism pathway
Organism: Sceloporus undulatus (fence lizard) (Eukaryotes > Animals > Reptiles > Squamata)
The steps and any description are KEGG's general ones. This genome's genes are matched to them by orthology.

## Reactions
- Capecitabine (JAN/USP/INN) => 5'-Deoxy-5-fluorocytidine. Capecitabine + H2O <=> 5'-Deoxy-5-fluorocytidine + 1-Pentanol + CO2 (R08220, EC 3.1.1.1). Catalysed by carboxylesterase 2: CES2 (121914365).
- 5'-Deoxy-5-fluorocytidine => Doxifluridine (JP19/INN). 5'-Deoxy-5-fluorocytidine + H2O <=> 5'-Deoxy-5-fluorouridine + Ammonia (R08221, EC 3.5.4.5). Catalysed by cytidine deaminase: CDA (121936897).
- Doxifluridine (JP19/INN) => Fluorouracil (JP19/USP/INN). 5'-Deoxy-5-fluorouridine + Orthophosphate <=> 5-FU + 5-Deoxyribose-1-phosphate (R08222, EC 2.4.2.4). Catalysed by thymidine phosphorylase: TYMP (121931851).
- 5,6-Dihydro-5-fluorouracil => alpha-Fluoro-beta-ureidopropionic acid. 5,6-Dihydro-5-fluorouracil + H2O <=> alpha-Fluoro-beta-ureidopropionic acid (R08227, EC 3.5.2.2). Catalysed by dihydropyrimidinase: DPYS (121928377).
- alpha-Fluoro-beta-ureidopropionic acid => alpha-Fluoro-beta-alanine. alpha-Fluoro-beta-ureidopropionic acid + H2O <=> alpha-Fluoro-beta-alanine + CO2 + Ammonia (R08228, EC 3.5.1.6). Catalysed by beta-ureidopropionase: UPB1 (121936350).
- Fluorouracil (JP19/USP/INN) <=> 5-Fluorouridine. 5-FU + alpha-D-Ribose 1-phosphate <=> 5-Fluorouridine + Orthophosphate (R08229, EC 2.4.2.3). Catalysed by uridine phosphorylase: UPP2 (121933928).
- 5-Fluorouridine => 5-Fluorouridine monophosphate. 5-Fluorouridine + ATP <=> 5-Fluorouridine monophosphate + ADP (R08232, EC 2.7.1.48). Catalysed by uridine kinase: UCKL1 (121928125), UCK2 (121929231), 121919936, UCK1 (121937042).
- 5-Fluorouridine monophosphate => 5-Fluorouridine diphosphate. ATP + 5-Fluorouridine monophosphate <=> ADP + 5-Fluorouridine diphosphate (R11891, EC 2.7.4.14). Catalysed by UMP-CMP kinase: CMPK1 (121929494).
- 5-Fluorouridine diphosphate => 5-Fluorodeoxyuridine diphosphate. 5-Fluorodeoxyuridine diphosphate + Thioredoxin disulfide + H2O <=> 5-Fluorouridine diphosphate + Thioredoxin (R11893, EC 1.17.4.1). Catalysed by ribonucleoside-diphosphate reductase subunit M1: RRM1 (121926978); ribonucleoside-diphosphate reductase subunit M2: RRM2 (121927931), RRM2B (121928160).
- 5-Fluorodeoxyuridine diphosphate => 5-Fluorodeoxyuridine triphosphate. ATP + 5-Fluorodeoxyuridine diphosphate <=> ADP + 5-Fluorodeoxyuridine triphosphate (R11895, EC 2.7.4.6). Catalysed by nucleoside-diphosphate kinase: 121922737, NME1 (121922738), 121934784, NME3 (121914210), 121925237, NME4 (121914795), 121932283.
- 5-Fluorodeoxyuridine triphosphate => 5-Fluorodeoxyuridine monophosphate. 5-Fluorodeoxyuridine triphosphate + H2O <=> 5-Fluorodeoxyuridine monophosphate + Diphosphate (R11896, EC 3.6.1.23). Catalysed by dUTP diphosphatase: DUT (121934516).
- 5-Fluorodeoxyuridine monophosphate => 5-Fluorodeoxyuridine diphosphate. ATP + 5-Fluorodeoxyuridine monophosphate <=> ADP + 5-Fluorodeoxyuridine diphosphate (R11892, EC 2.7.4.14). Catalysed by UMP-CMP kinase: CMPK1.
- 5-Fluorouridine diphosphate => 5-Fluorouridine triphosphate. ATP + 5-Fluorouridine diphosphate <=> ADP + 5-Fluorouridine triphosphate (R11894, EC 2.7.4.6). Catalysed by nucleoside-diphosphate kinase: 121922737, NME1, 121934784, NME3, 121925237, NME4, 121932283.
- Fluorouracil (JP19/USP/INN) <=> Floxuridine (USP/INN). 5-FU + 2-Deoxy-D-ribose 1-phosphate <=> 5-Fluorodeoxyuridine + Orthophosphate (R08230, EC 2.4.2.4). Catalysed by thymidine phosphorylase: TYMP.
- Floxuridine (USP/INN) => 5-Fluorodeoxyuridine monophosphate. 5-Fluorodeoxyuridine + ATP <=> 5-Fluorodeoxyuridine monophosphate + ADP (R08233, EC 2.7.1.21). Catalysed by thymidine kinase: TK1 (121922794), TK2 (121914281).
- Fluorouracil (JP19/USP/INN) => 5-Fluorouridine monophosphate. 5-FU + 5-Phospho-alpha-D-ribose 1-diphosphate <=> 5-Fluorouridine monophosphate + Diphosphate (R08231, EC 2.4.2.10). Catalysed by uridine monophosphate synthetase: UMPS (121919467).
- Mercaptopurine (INN) => 6-Thiourate. 6-Mercaptopurine + 2 H2O + 2 Oxygen <=> 6-Thiourate + 2 Hydrogen peroxide (R08235, EC 1.17.3.2). Catalysed by xanthine dehydrogenase/oxidase: XDH (121924204).
- Mercaptopurine (INN) => 6-Methylmercaptopurine. 6-Mercaptopurine + S-Adenosyl-L-methionine <=> 6-Methylmercaptopurine + S-Adenosyl-L-homocysteine (R08236, EC 2.1.1.67). Catalysed by thiopurine S-methyltransferase: TPMT (121927933).
- 6-Methylmercaptopurine => 6-Methylthiopurine 5'-monophosphate ribonucleotide. 6-Methylmercaptopurine + 5-Phospho-alpha-D-ribose 1-diphosphate <=> 6-Methylthiopurine 5'-monophosphate ribonucleotide + Diphosphate (R08238, EC 2.4.2.8). Catalysed by hypoxanthine phosphoribosyltransferase: 121914840, HPRT1 (121937103).
- Mercaptopurine (INN) => 6-Thioinosine-5'-monophosphate. 6-Mercaptopurine + 5-Phospho-alpha-D-ribose 1-diphosphate <=> 6-Thioinosine-5'-monophosphate + Diphosphate (R08237, EC 2.4.2.8). Catalysed by hypoxanthine phosphoribosyltransferase: 121914840, HPRT1.
- 6-Thioinosine-5'-monophosphate => 6-Methylthiopurine 5'-monophosphate ribonucleotide. 6-Thioinosine-5'-monophosphate + S-Adenosyl-L-methionine <=> 6-Methylthiopurine 5'-monophosphate ribonucleotide + S-Adenosyl-L-homocysteine (R08239, EC 2.1.1.67). Catalysed by thiopurine S-methyltransferase: TPMT.
- 6-Thioinosine-5'-monophosphate => 6-Thioxanthine 5'-monophosphate. 6-Thioinosine-5'-monophosphate + NAD+ + H2O <=> 6-Thioxanthine 5'-monophosphate + NADH + H+ (R08240, EC 1.1.1.205). Catalysed by IMP dehydrogenase: IMPDH1 (121931225), IMPDH2 (121922251).
- 6-Thioxanthine 5'-monophosphate => 6-Thioguanosine monophosphate. 6-Thioxanthine 5'-monophosphate + ATP + L-Glutamine + H2O <=> 6-Thioguanosine monophosphate + AMP + Diphosphate + L-Glutamate (R08244, EC 6.3.5.2). Catalysed by GMP synthase (glutamine-hydrolysing): GMPS (121925615).
- 6-Thioguanosine monophosphate => 6-Methylthioguanosine monophosphate. 6-Thioguanosine monophosphate + S-Adenosyl-L-methionine <=> 6-Methylthioguanosine monophosphate + S-Adenosyl-L-homocysteine (R08246, EC 2.1.1.67). Catalysed by thiopurine S-methyltransferase: TPMT.
- 6-Mercaptopurine ribonucleoside triphosphate => 6-Thioinosine-5'-monophosphate. 6-Mercaptopurine ribonucleoside triphosphate + H2O <=> 6-Thioinosine-5'-monophosphate + Diphosphate (R08243, EC 3.6.1.66). Catalysed by XTP/dITP diphosphohydrolase: ITPA (121928184).
- Tioguanine (INN) => 6-Thioguanosine monophosphate. Thioguanine + 5-Phospho-alpha-D-ribose 1-diphosphate <=> 6-Thioguanosine monophosphate + Diphosphate (R08245, EC 2.4.2.8). Catalysed by hypoxanthine phosphoribosyltransferase: 121914840, HPRT1.
- Isoniazid (JP19/USP/INN) => N-Acetylisoniazid. Acetyl-CoA + Isoniazid <=> CoA + N-Acetylisoniazid (R08248, EC 2.3.1.5). Catalysed by arylamine N-acetyltransferase: 121937445.
- Acetylhydrazine => N,N'-Diacetylhydrazine. Acetyl-CoA + Acetylhydrazine <=> CoA + N,N'-Diacetylhydrazine (R08250, EC 2.3.1.5). Catalysed by arylamine N-acetyltransferase: 121937445.
- Hydrazine => Acetylhydrazine. Acetyl-CoA + Hydrazine <=> CoA + Acetylhydrazine (R11902, EC 2.3.1.5). Catalysed by arylamine N-acetyltransferase: 121937445.
- Hepatotoxins => R-S-Glutathione. Hepatotoxins + Glutathione <=> R-S-Glutathione (R11905, EC 2.5.1.18). Catalysed by glutathione S-transferase: 121917040, MGST3 (121928084), 121928248, 121928287, 121928288, 121919407, 121919665, 121919898, 121919899, 121930541, 121930542, 121925373, 121925379, GSTO1 (121925495), 121921182, 121931233, MGST1 (121931379); glutathione S-transferase P: GSTP1 (121919457).
- Irinotecan (INN) => SN-38. Irinotecan + H2O <=> SN-38 + 1,4'-Bipiperidine-1'-carboxylic acid (R08255, EC 3.1.1.1). Catalysed by carboxylesterase 2: CES2.
- SN-38 => SN38 glucuronide. SN-38 + UDP-glucuronate <=> SN38 glucuronide + UDP (R08259, EC 2.4.1.17). Catalysed by glucuronosyltransferase: 121935791, 121921380, 121921383, 121921388.
- SN38 glucuronide => SN-38. SN38 glucuronide + H2O <=> SN-38 + D-Glucuronate (R08260, EC 3.2.1.31). Catalysed by beta-glucuronidase: GUSB (121916933).
- NPC => SN-38. NPC + H2O <=> SN-38 + 4-Amino-1-piperidinecarboxylic acid (R08258, EC 3.1.1.1). Catalysed by carboxylesterase 2: CES2.
- Isoniazid (JP19/USP/INN) => Isonicotinoyl radical. Isoniazid + Hydrogen peroxide <=> Isonicotinoyl radical + Diimine + 2 H2O (R11906, EC 1.11.2.2). Catalysed by myeloperoxidase: 121916987.

## Compounds on the reference map, across all species
NAD+; NADP+; R-S-Glutathione; 6-Mercaptopurine; 5-Fluorodeoxyuridine monophosphate; 6-Thioinosine-5'-monophosphate; Hydrazine; Fluoroacetate; Azathioprine; Isoniazid; Isonicotinic acid; Acetylhydrazine; N-Acetylisoniazid; Thioguanine; 5-FU; SN-38; SN38 glucuronide; 5-Fluorodeoxyuridine; Capecitabine; Tegafur; 5'-Deoxy-5-fluorouridine; Carmofur; APC; NPC; 6-Thiourate; 6-Methylmercaptopurine; 6-Methylthiopurine 5'-monophosphate ribonucleotide; 6-Mercaptopurine ribonucleoside 5'-diphosphate; 6-Mercaptopurine ribonucleoside triphosphate; 6-Thioxanthine 5'-monophosphate; 6-Thioguanosine monophosphate; 6-Methylthioguanosine monophosphate; 1-Methyl-4-nitroimidazole; N,N'-Diacetylhydrazine; Isonicotinylglycine; Isoniazid pyruvate; Isoniazid alpha-ketoglutaric acid; 5,6-Dihydro-5-fluorouracil; alpha-Fluoro-beta-ureidopropionic acid; alpha-Fluoro-beta-alanine; 5-Fluorouridine; 5-Fluorouridine monophosphate; 5'-Deoxy-5-fluorocytidine; Irinotecan; 5-Fluorouridine diphosphate; 5-Fluorouridine triphosphate; 5-Fluorodeoxyuridine diphosphate; 5-Fluorodeoxyuridine triphosphate; Isonicotinoyl radical; Hepatotoxins; Isonicotinoyl-NAD adduct; Isonicotinoyl-NADP adduct

The pathway described above: Drug metabolism - other enzymes - Sceloporus undulatus (fence lizard)
KEGG pathway sund00983
Class: Metabolism > Xenobiotics biodegradation and metabolism
